MapMan bin: Photosynthesis > photophosphorylation > photosystem I > PS-I complex > component PsaD
Species: Allium sativum
Database: MapMan bin assignment (PLAZA 5.0)
Identifier: 1.1.4.2.4
Parent bin: Photosynthesis > photophosphorylation > photosystem I > PS-I complex

Genes assigned to this bin (3):
- Asa1G04694
- Asa3G04796
- Asa2G04623
